Terpenoid backbone biosynthesis - Helicovermis profundi
KEGG pathway hprf00900
Organism: Helicovermis profundi (Prokaryotes > Bacteria > Clostridia > Helicovermis)
Projected from a reference pathway through KEGG orthologs, so not all of it need apply to this organism.
Class: Metabolism > Metabolism of terpenoids and polyketides

Terpenoids, also known as isoprenoids, are a large class of natural products consisting of isoprene (C5) units. There are two biosynthetic pathways, the mevalonate pathway and the non-mevalonate pathway or the MEP/DOXP pathway, for the terpenoid building blocks: isopentenyl diphosphate (IPP) and dimethylallyl diphosphate (DMAPP). The action of prenyltransferases then generates higher-order building blocks: geranyl diphosphate (GPP), farsenyl diphosphate (FPP), and geranylgeranyl diphosphate (GGPP), which are the precursors of monoterpenoids (C10), sesquiterpenoids (C15), and diterpenoids (C20), respectively. Condensation of these building blocks gives rise to the precursors of sterols (C30) and carotenoids (C40). The MEP/DOXP pathway is absent in higher animals and fungi, but in green plants the MEP/DOXP and mevalonate pathways co-exist in separate cellular compartments. The MEP/DOXP pathway, operating in the plastids, is responsible for the formation of essential oil monoterpenes and linalyl acetate, some sesquiterpenes, diterpenes, and carotenoids and phytol. The mevalonate pathway, operating in the cytosol, gives rise to triterpenes, sterols, and most sesquiterpenes.

C5 isoprenoid biosynthesis, non-mevalonate pathway (module M00096, complete in this genome):
Step 1: D-Glyceraldehyde 3-phosphate + Pyruvate <=> 1-Deoxy-D-xylulose 5-phosphate. Pyruvate + D-Glyceraldehyde 3-phosphate <=> 1-Deoxy-D-xylulose 5-phosphate + CO2 (R05636, EC 2.2.1.7). Catalysed by 1-deoxy-D-xylulose-5-phosphate synthase: dxs (HLPR_13310).
Step 2: 1-Deoxy-D-xylulose 5-phosphate => 2-C-Methyl-D-erythritol 4-phosphate. 2-C-Methyl-D-erythritol 4-phosphate + NADP+ <=> 1-Deoxy-D-xylulose 5-phosphate + NADPH + H+ (R05688, EC 1.1.1.267). Catalysed by 1-deoxy-D-xylulose-5-phosphate reductoisomerase: HLPR_16720.
Step 3: 2-C-Methyl-D-erythritol 4-phosphate => 4-(Cytidine 5'-diphospho)-2-C-methyl-D-erythritol. 2-C-Methyl-D-erythritol 4-phosphate + CTP <=> 4-(Cytidine 5'-diphospho)-2-C-methyl-D-erythritol + Diphosphate (R05633, EC 2.7.7.60). Catalysed by 2-C-methyl-D-erythritol 4-phosphate cytidylyltransferase: ispD (HLPR_24880).
Step 4: 4-(Cytidine 5'-diphospho)-2-C-methyl-D-erythritol => 2-Phospho-4-(cytidine 5'-diphospho)-2-C-methyl-D-erythritol. 4-(Cytidine 5'-diphospho)-2-C-methyl-D-erythritol + ATP <=> 2-Phospho-4-(cytidine 5'-diphospho)-2-C-methyl-D-erythritol + ADP (R05634, EC 2.7.1.148). Catalysed by 4-diphosphocytidyl-2-C-methyl-D-erythritol kinase: ispE (HLPR_00770).
Step 5: 2-Phospho-4-(cytidine 5'-diphospho)-2-C-methyl-D-erythritol => 2-C-Methyl-D-erythritol 2,4-cyclodiphosphate. 2-Phospho-4-(cytidine 5'-diphospho)-2-C-methyl-D-erythritol <=> 2-C-Methyl-D-erythritol 2,4-cyclodiphosphate + CMP (R05637, EC 4.6.1.12). Catalysed by 2-C-methyl-D-erythritol 2,4-cyclodiphosphate synthase: ispF (HLPR_24870).
Step 6: 2-C-Methyl-D-erythritol 2,4-cyclodiphosphate => 1-Hydroxy-2-methyl-2-butenyl 4-diphosphate. 2-C-Methyl-D-erythritol 2,4-cyclodiphosphate + 2 Reduced ferredoxin <=> 1-Hydroxy-2-methyl-2-butenyl 4-diphosphate + H2O + 2 Oxidized ferredoxin (R08689, EC 1.17.7.1). Catalysed by (E)-4-hydroxy-3-methylbut-2-enyl-diphosphate synthase: ispG (HLPR_16700). Alternatively: 1-Hydroxy-2-methyl-2-butenyl 4-diphosphate + H2O + Oxidized flavodoxin <=> 2-C-Methyl-D-erythritol 2,4-cyclodiphosphate + Reduced flavodoxin (R10859, EC 1.17.7.3). Catalysed by (E)-4-hydroxy-3-methylbut-2-enyl-diphosphate synthase: ispG.
Step 7: 1-Hydroxy-2-methyl-2-butenyl 4-diphosphate => Isopentenyl diphosphate. 1-Hydroxy-2-methyl-2-butenyl 4-diphosphate + 2 Reduced ferredoxin + 2 H+ <=> Isopentenyl diphosphate + 2 Oxidized ferredoxin + H2O (R05884, EC 1.17.7.4). Catalysed by 4-hydroxy-3-methylbut-2-en-1-yl diphosphate reductase: HLPR_13750.
Step 8: Isopentenyl diphosphate <=> Dimethylallyl diphosphate (R01123, EC 5.3.3.2). Catalysed by isopentenyl-diphosphate Delta-isomerase: idi (HLPR_10030).

C10-C20 isoprenoid biosynthesis, bacteria (module M00364, complete in this genome):
Step 1: Dimethylallyl diphosphate + Isopentenyl diphosphate => Geranyl diphosphate. Dimethylallyl diphosphate + Isopentenyl diphosphate <=> Diphosphate + Geranyl diphosphate (R01658, EC 2.5.1.1). Catalysed by geranylgeranyl diphosphate synthase, type II: HLPR_13280.
Step 2: Geranyl diphosphate + Isopentenyl diphosphate => trans,trans-Farnesyl diphosphate. Geranyl diphosphate + Isopentenyl diphosphate <=> Diphosphate + trans,trans-Farnesyl diphosphate (R02003, EC 2.5.1.10). Catalysed by geranylgeranyl diphosphate synthase, type II: HLPR_13280.
Step 3: trans,trans-Farnesyl diphosphate + Isopentenyl diphosphate => Geranylgeranyl diphosphate. trans,trans-Farnesyl diphosphate + Isopentenyl diphosphate <=> Diphosphate + Geranylgeranyl diphosphate (R02061, EC 2.5.1.29). Catalysed by geranylgeranyl diphosphate synthase, type II: HLPR_13280.

Further reactions:
- Acetyl-CoA <=> Acetoacetyl-CoA. 2 Acetyl-CoA <=> CoA + Acetoacetyl-CoA (R00238, EC 2.3.1.9). Catalysed by acetyl-CoA C-acetyltransferase: HLPR_02630.
- trans-Anhydromevalonate 5-phosphate => Isopentenyl phosphate. trans-Anhydromevalonate 5-phosphate <=> Isopentenyl phosphate + CO2 (R12895, EC 4.1.1.126). Catalysed by flavin prenyltransferase: HLPR_02790.
- 1-Hydroxy-2-methyl-2-butenyl 4-diphosphate => Dimethylallyl diphosphate. Dimethylallyl diphosphate + 2 Oxidized ferredoxin + H2O <=> 1-Hydroxy-2-methyl-2-butenyl 4-diphosphate + 2 Reduced ferredoxin + 2 H+ (R08210, EC 1.17.7.4). Catalysed by 4-hydroxy-3-methylbut-2-en-1-yl diphosphate reductase: HLPR_13750.
- trans,trans-Farnesyl diphosphate => di-trans,poly-cis-Undecaprenyl diphosphate. trans,trans-Farnesyl diphosphate + 8 Isopentenyl diphosphate <=> di-trans,poly-cis-Undecaprenyl diphosphate + 8 Diphosphate (R06447, EC 2.5.1.31). Catalysed by undecaprenyl diphosphate synthase: HLPR_16740.

Modules complete in this genome:
- C10-C20 isoprenoid biosynthesis, bacteria (M00364)
- C5 isoprenoid biosynthesis, non-mevalonate pathway (M00096)
